Cell wall organisation > hemicellulose > arabinogalactan > biosynthesis > beta-1,3-galactosyltransferase
Lotus japonicus, MapMan bin assignment (PLAZA 5.0)

Identifier: 21.2.5.1.1
Parent bin: Cell wall organisation > hemicellulose > arabinogalactan > biosynthesis

Genes assigned to this bin (8):
Lj1g0002025, Lj1g0026641, Lj3g0009465, Lj3g0010879, Lj3g0020375, Lj3g0021229, Lj3g0027898, Lj4g0004856
